Organism: Veillonella criceti. Proteins placed by automatic annotation (unreviewed entries).

Member: purine-nucleoside phosphorylase (EC 2.4.2.1). Genes: NCTC12020_00447 (A0A380NH49)
  a purine D-ribonucleoside + phosphate = a purine nucleobase + alpha-D-ribose 1-phosphate [RHEA:19805]

Pathway: purine nucleoside salvage (purine metabolism) in Veillonella criceti.
